# Lysine degradation - Giardia lamblia
KEGG pathway gla00310
Organism: Giardia lamblia (Eukaryotes > Protists > Metamonada > Diplomonads)
Derived from the reference map by orthology, which does not show that the pathway is active here.
Only part of this genome's gene assignments is listed here.
Class: Metabolism > Amino acid metabolism

[Reactions]
  Acetoacetyl-CoA => Acetyl-CoA. 2 Acetyl-CoA <=> CoA + Acetoacetyl-CoA (R00238, EC 2.3.1.9). Catalysed by acetyl-CoA C-acetyltransferase: GL50803_003287.
